Organism: Eragrostis curvula
Source: MapMan bin assignment (PLAZA 5.0)

Component SR-alpha (1):
EJB05_44173

Component SR-beta (2):
EJB05_02093 EJB05_29746

MapMan bin: Protein translocation > endoplasmic reticulum > co-translational insertion system > SRP (signal recognition particle) receptor complex
Identifier: 23.3.1.2
Parent bin: Protein translocation > endoplasmic reticulum > co-translational insertion system
Child terms with annotated genes: Protein translocation > endoplasmic reticulum > co-translational insertion system > SRP (signal recognition particle) receptor complex > component SR-alpha (1); Protein translocation > endoplasmic reticulum > co-translational insertion system > SRP (signal recognition particle) receptor complex > component SR-beta (2)
